# Xylene degradation - Pseudactinotalea sp. HY158
KEGG pathway psei00622
Organism: Pseudactinotalea sp. HY158 (Prokaryotes > Bacteria > Actinomycetota > Pseudactinotalea)
Projected from a reference pathway through KEGG orthologs, so not all of it need apply to this organism.
Class: Metabolism > Xenobiotics biodegradation and metabolism

Reactions
4-Methylcatechol => 2-Hydroxy-5-methyl-cis,cis-muconic semialdehyde. 4-Methylcatechol + Oxygen <=> 2-Hydroxy-5-methyl-cis,cis-muconic semialdehyde (R05295, EC 1.13.11.2). Catalysed by catechol 2,3-dioxygenase: GCE65_15160.
2,3-Dihydroxytoluene => 2-Hydroxy-6-keto-2,4-heptadienoate. 2,3-Dihydroxytoluene + Oxygen <=> 2-Hydroxy-6-keto-2,4-heptadienoate (R04089, EC 1.13.11.2). Catalysed by catechol 2,3-dioxygenase: GCE65_15160.
